Organism: Leishmania panamensis. Proteins placed by automatic annotation (unreviewed entries).

Sub-pathway: (R)-lactate from methylglyoxal
Step 1 of 2: lactoylglutathione lyase (EC 4.4.1.5). Genes: LPMP_342860 (A0A088SJB2)
  (R)-S-lactoylglutathione = methylglyoxal + glutathione [RHEA:19069]

Pathway: methylglyoxal degradation (secondary metabolite metabolism) in Leishmania panamensis.
